Sulfur Metabolism (Isethionate) (SMP0425057)

Organism: Acinetobacter johnsonii SH046
Category: Metabolite Pathway / Metabolic
Propagated by homology from SMP0000943

Summary
The sulfur metabolism pathway starts in three possible ways. The first is the uptake of sulfate through an active transport reaction via a sulfate transport system containing an ATP-binding protein which hydrolyses ATP. Sulfate is converted by the sulfate adenylyltransferase enzymatic complex to adenosine phosphosulfate through the addition of adenine from a molecule of ATP, along with one phosphate group. Adenosine phosphosulfate is further converted to phoaphoadenosine phosphosulfate through an ATP hydrolysis and dehydrogenation reaction by the adenylyl-sulfate kinase. Phoaphoadenosine phosphosulfate is finally dehydrogenated and converted to sulfite by phosphoadenosine phosphosulfate reductase. This reaction requires magnesium, and adenosine 3',5'-diphosphate is the bi-product. A thioredoxin is also oxidized. Sulfite can also be produced from the dehydrogenation of cyanide along with the conversion of thiosulfate to thiocyanate by the thiosulfate sulfurtransferase enzymatic complex. Sulfite next undergoes a series of reactions that lead to the production of pyruvic acid, which is a precursor for pathways such as gluconeogenesis. The first reaction in this series is the conversion of sulfite to hydrogen sulfide through hygrogenation and the deoxygenation of sulfite to form a water molecule. The reaction is catalyzed by the sulfite reductase [NADPH] flavoprotein alpha and beta components. Siroheme, 4Fe-4S, flavin mononucleotide, and FAD function as cofactors or prosthetic groups. Hydrogen sulfide next undergoes dehydrogenation in a reversible reaction to form L-Cysteine and acetic acid, via the cysteine synthase complex and the coenzyme pyridoxal 5'-phosphate. L-Cysteine is dehydrogenated and converted to 2-aminoacrylic acid (a bronsted acid) and hydrogen sulfide(which may be reused) by a larger enzymatic complex composed of cysteine synthase A/B, protein malY, cystathionine-β-lyase, and tryptophanase, along with the coenzyme pyridoxal 5'-phosphate. 2-aminoacrylic acid isomerizes to 2-iminopropanoate, which along with a water molecule and a hydrogen ion is lastly converted to pyruvic acid and ammonium in a spontaneous fashion. The second possible initial starting point for sulfur metabolism is the import of taurine(an alternate sulfur source) into the cytoplasm via the taurine ABC transporter complex. Taurine, oxoglutaric acid, and oxygen are converted to sulfite by the alpha-ketoglutarate-dependent taurine dioxygenase. Carbon dioxide, succinic acid, and aminoacetaldehyde are bi-products of this reaction. Sulfite next enters pyruvic acid synthesis as already described. The third variant of sulfur metabolism starts with the import of an alkyl sulfate, in this case 1-butanesulfonate, into the cytoplasm via an aliphatic sulfonate ABC transporter complex which hydrolyses ATP. 1-butanesulfonate is dehydrogenated and along with oxygen is converted to sulfite and betaine aldehyde by the FMNH2-dependent alkanesulfonate monooxygenase enzyme. Water and flavin mononucleotide(which is used in a subsequent reaction as a prosthetic group) are also produced. Sulfite is next converted to pyruvic acid by the process already described.

Proteins
Putative aliphatic sulfonates transport permease protein ssuC; Sulfate adenylyltransferase subunit 2; Sulfate adenylyltransferase subunit 1; Reductase; Transcriptional regulator, GntR family; Putative cystathionine beta-lyase; Cysteine synthase; tRNA dimethylallyltransferase; 3'(2'),5'-bisphosphate nucleotidase cysQ; Alkanesulfonate monooxygenase; Sulfate-binding protein; Sulfate transport system permease protein cysT; Sulfate/thiosulfate import ATP-binding protein cysA; Pyruvate dehydrogenase

Genes in the diagram
HMPREF0016_02751, cysM, cysK

Compounds and other labels in the diagram
2-Aminoacrylic acid; 2-iminopropanoate; Acetic acid; Adenosine; Adenosine 3',5'-diphosphate; Adenosine diphosphate; Adenosine phosphosulfate; Adenosine triphosphate; Aminoacetaldehyde; Ammonium; Carbon dioxide; Cyanide; Flavin Mononucleotide; FMNH2; Hydrogen Ion; Hydrogen sulfide;  isethionate; L-Cysteine; Magnesium; NADP; NADPH; O-Acetylserine; oxidized thioredoxin ; Oxoglutaric acid; Oxygen; Phosphate; Phosphoadenosine phosphosulfate; Protein; Pyridoxal 5'-phosphate; Pyrophosphate; Pyruvic acid; reduced thioredoxin; Succinic acid; Sulfate; Sulfite; Taurine; Thiocyanate; Thiosulfate; Water; Betaine aldehyde

Reactions among these elements
1. 2-Aminoacrylic acid => 2-iminopropanoate
2. 2-iminopropanoate + Water + Hydrogen Ion => Ammonium + Pyruvic acid
3. O-Acetylserine + Hydrogen sulfide => Hydrogen Ion + Acetic acid + L-Cysteine; catalyst: cysteine synthase
4. O-Acetylserine => Hydrogen Ion + Acetic acid + L-Cysteine; catalyst: cysteine synthase